2763669.3 (emmamglass/ProbioticsAndWomensHealth): D-Alanine metabolism
Organism: Qiania dongpingensis
3 reactions and 7 genes.
The model file names no subsystems; reactions are grouped by the subsystem or pathway that their identifiers have in BiGG, VMH, KEGG or MetaCyc, so a group may be only a fragment of its pathway.
Gene identifiers with a prefix, such as rix:RO1_14990, appear to be sequence matches in KEGG and can belong to other species.

reaction | equation | compartment | EC | gene rule | PMID
ALAR | L-Alanine <=> D-Alanine | cytosol | 5.1.1.1 | rix:RO1_14990 or dku:Desku_1293 or cck:Ccar_19325 or rrs:RoseRS_2559 | -
D-Alanine:poly(ribitol phosphate) ligase (AMP-forming) | (Ribitol phosphate)n + ATP + D-Alanine <=> O-D-Alanyl-poly(ribitol phosphate) + PPi + AMP + H+ | cytosol | 6.1.1.13 | tsu:Tresu_1003 or pfac:PFJ30894_01545 | -
ALAALAr | ATP + 2 D-Alanine => ADP + Phosphate + H+ + Ala-Ala | cytosol | 6.3.2.4 | anr:Ana3638_06105 | -

Genes: rix:RO1_14990, dku:Desku_1293, cck:Ccar_19325, rrs:RoseRS_2559, tsu:Tresu_1003, pfac:PFJ30894_01545, anr:Ana3638_06105